Toluene degradation - Streptomyces pluripotens
KEGG pathway splu00623
Organism: Streptomyces pluripotens (Prokaryotes > Bacteria > Actinomycetota > Streptomyces)
The steps and any description are KEGG's general ones. This genome's genes are matched to them by orthology.
Class: Metabolism > Xenobiotics biodegradation and metabolism

[Reactions]
3-Chloro-2-methyldienelactone => 3-Chloro-2-methylmaleylacetate. 3-Chloro-2-methyldienelactone + H2O <=> 3-Chloro-2-methylmaleylacetate (R09220, EC 3.1.1.45). Catalysed by carboxymethylenebutenolidase: LK06_019055.
2-Chloro-5-methyl-cis-dienelactone => 2-Chloro-5-methylmaleylacetate. 2-Chloro-5-methyl-cis-dienelactone + H2O <=> 2-Chloro-5-methylmaleylacetate (R09222, EC 3.1.1.45). Catalysed by carboxymethylenebutenolidase: LK06_019055.
